Ttc33
Organism: Mus musculus (translated from human by orthology)
Evidence: text mining, prediction, high-throughput screens or automatic expansion of pathway diagrams; not curated as such by hand
Identifier: Q9D6K7
Protein name: Tetratricopeptide repeat protein 33

Text-mined or predicted regulation:
1. Transcription factors without a cited paper, each regulates transcription of Ttc33: Ctcf, E2f4 [ENCODE-proximal, PAZAR, DoRothEA confidence D]; E2f6, Six5 [ENCODE-proximal]; Egr1, Ets1, Foxa1, Foxp1, Gata2, Stat1 [PAZAR, DoRothEA confidence D]; Thap11 [ReMap, DoRothEA confidence D]